2763662.3 (emmamglass/ProbioticsAndWomensHealth): genome-scale metabolic model of Yeguia hominis
File 2763662.3.sbml in the GitHub repository emmamglass/ProbioticsAndWomensHealth.

The model has 925 reactions, 1013 metabolites and 780 genes. Metabolites by compartment: cytosol 965, extracellular 48.
The model file names no subsystems; reactions are grouped by the subsystem or pathway that their identifiers have in BiGG, VMH, KEGG or MetaCyc, so a group may be only a fragment of its pathway.

Subsystems (reactions, genes):
- Reactions with no subsystem: 86, 129
- Purine metabolism: 66, 74
- Pyrimidine metabolism: 58, 49
- Exchange and demand reactions: 49, 0
- Transport: 42, 0
- Fatty acid biosynthesis: 32, 20
- Glycolysis / Gluconeogenesis: 23, 51
- Galactose metabolism: 23, 22
- Arginine and proline metabolism: 20, 18
- Pentose phosphate pathway: 20, 33
- Glycine, serine and threonine metabolism: 19, 21
- Nicotinate and nicotinamide metabolism: 18, 18
- Cysteine and methionine metabolism: 17, 28
- Fructose and mannose metabolism: 17, 31
- Pentose and glucuronate interconversions: 15, 27
- Porphyrin and chlorophyll metabolism: 14, 16
- Phenylalanine, tyrosine and tryptophan biosynthesis: 13, 18
- Lysine biosynthesis: 13, 17
- Alanine, aspartate and glutamate metabolism: 12, 22
- Terpenoid backbone biosynthesis: 12, 11
- Pantothenate and CoA biosynthesis: 12, 11
- Amino sugar and nucleotide sugar metabolism: 11, 18
- Starch and sucrose metabolism: 11, 25
- Glycerophospholipid metabolism: 11, 11
- Glyoxylate and dicarboxylate metabolism: 11, 26
- Biosynthesis of unsaturated fatty acids: 11, 7
- Methane metabolism: 10, 13
- Glycerolipid metabolism: 10, 14
- Valine, leucine and isoleucine degradation: 10, 7
- One carbon pool by folate: 9, 11
- Pyruvate metabolism: 9, 17
- Histidine metabolism: 9, 10
- Propanoate metabolism: 9, 14
- Valine, leucine and isoleucine biosynthesis: 9, 8
- Ubiquinone and other terpenoid-quinone biosynthesis: 8, 9
- Drug metabolism - other enzymes: 8, 10
- Vitamin B6 metabolism: 8, 7
- Chlorocyclohexane and chlorobenzene degradation: 8, 3
- Tryptophan metabolism: 7, 7
- Butanoate metabolism: 7, 4
- Citrate cycle (TCA cycle): 7, 8
- Glutathione metabolism: 7, 5
- Inositol phosphate metabolism: 6, 13
- Chloroalkane and chloroalkene degradation: 6, 9
- Peptidoglycan biosynthesis: 6, 9
- Folate biosynthesis: 6, 3
- Glucosinolate biosynthesis: 6, 1
- Nitrogen metabolism: 5, 11
- Thiamine metabolism: 5, 6
- Streptomycin biosynthesis: 5, 17
- Sulfur metabolism: 5, 6
- Fatty Acid Degradation: 5, 5
- Selenocompound metabolism: 5, 17
- Aminobenzoate degradation: 5, 6
- Riboflavin metabolism: 4, 7
- Taurine and hypotaurine metabolism: 4, 4
- D-Alanine metabolism: 3, 8
- Phenylalanine metabolism: 3, 6
- Phosphonate and phosphinate metabolism: 3, 3
- Cyanoamino acid metabolism: 3, 9
- Butirosin and neomycin biosynthesis: 3, 3
- Ascorbate and aldarate metabolism: 3, 5
- D-Glutamine and D-glutamate metabolism: 3, 4
- Drug metabolism - cytochrome P450: 3, 2
- Retinol metabolism: 3, 3
- Carbon fixation in photosynthetic organisms: 3, 8
- Lipopolysaccharide biosynthesis: 3, 3
- Sphingolipid metabolism: 3, 5
- Biotin metabolism: 3, 3
- fatty acid beta-oxidation II (peroxisome): 3, 1
- Benzoate degradation: 2, 4
- Naphthalene degradation: 2, 4
- Metabolism of xenobiotics by cytochrome P450: 2, 3
- Lipoic acid metabolism: 2, 2
- Biosynthesis of ansamycins: 2, 6
- Aminoacyl-tRNA biosynthesis: 2, 3
- molybdenum cofactor biosynthesis: 2, 3
- beta-Alanine metabolism: 2, 2
- capsaicin biosynthesis: 2, 0
- Glycosphingolipid biosynthesis - ganglio series: 1, 2
- Lysine degradation: 1, 1
- pyruvate fermentation to acetate and lactate I: 1, 5
- Phenylpropanoid biosynthesis: 1, 8
- Tyrosine metabolism: 1, 4
- glycerol degradation V: 1, 3
- beta-alanine biosynthesis II: 1, 5
- superpathway of cytosolic glycolysis (plants), pyruvate dehydrogenase and TCA cycle: 1, 1
- Limonene and pinene degradation: 1, 2
- Caprolactam degradation: 1, 3
- Fatty acid elongation: 1, 1
- lactose degradation II: 1, 2
- superpathway of seleno-compound metabolism: 1, 2
- Steroid hormone biosynthesis: 1, 1
- Styrene degradation: 1, 1
- Carbon fixation pathways in prokaryotes: 1, 1
- vancomycin resistance I: 1, 1
- iron reduction and absorption: 1, 0
- L-methionine biosynthesis IV (archaea): 1, 0
- L-lysine biosynthesis I: 1, 0
- assimilatory sulfate reduction II: 1, 0

Biomass reaction Biomass Reaction: 0.4 Protein biosynthesis + 0.15 RNA transcription + 0.05 DNA replication + 0.05 Lipid + 0.2 Cofactor Pool + 20 H2O + 20 ATP => Biomass + 20 ADP + 20 Phosphate